Tetrahydrofolate biosynthesis in Allocoprococcus comes

Class: Cofactor biosynthesis. Proteins placed by automatic annotation (unreviewed entries).

Sub-pathway: 2-amino-4-hydroxy-6-hydroxymethyl-7,8-dihydropteridine diphosphate from 7,8-dihydroneopterin triphosphate
Step 4 of 4: 2-amino-4-hydroxy-6-hydroxymethyldihydropteridine diphosphokinase (EC 2.7.6.3); dihydroneopterin aldolase (EC 4.1.2.25). Genes: folK (DWX03_10785, A0A174DSW7)
  6-hydroxymethyl-7,8-dihydropterin + ATP = (7,8-dihydropterin-6-yl)methyl diphosphate + AMP + H(+) [RHEA:11412]
  7,8-dihydroneopterin = 6-hydroxymethyl-7,8-dihydropterin + glycolaldehyde [RHEA:10540]

Sub-pathway: 7,8-dihydrofolate from 2-amino-4-hydroxy-6-hydroxymethyl-7,8-dihydropteridine diphosphate and 4-aminobenzoate
Step 1 of 2: dihydropteroate synthase (EC 2.5.1.15). Genes: folP (DWX03_10790, A0A412QCV7)
  (7,8-dihydropterin-6-yl)methyl diphosphate + 4-aminobenzoate = 7,8-dihydropteroate + diphosphate [RHEA:19949]

Sub-pathway: 5,6,7,8-tetrahydrofolate from 7,8-dihydrofolate
Step 1 of 1: dihydrofolate reductase (EC 1.5.1.3). Genes: DWX03_01550 (A0A173T094), dfrF (DWX03_04270, A0A3R5ZIM5), DWX03_13165 (A0A412QAY5)
  (6S)-5,6,7,8-tetrahydrofolate + NADP(+) = 7,8-dihydrofolate + NADPH + H(+) [RHEA:15009]
